Redox homeostasis > tocopherol biosynthesis > homogentisate phytyltransferase (HPT)
Oryza sativa Japonica Group, MapMan bin assignment (MapMan store resource 541)

Identifier: 10.6.3
Parent bin: Redox homeostasis > tocopherol biosynthesis

Genes assigned to this bin (2):
- LOC4341663 (homogentisate geranylgeranyltransferase, chloroplastic-like)
- LOC4341727 (probable homogentisate phytyltransferase 1, chloroplastic)
